A KEGG organism pathway
Organism: Buttiauxella ferragutiae (Prokaryotes > Bacteria > Enterobacteria > Buttiauxella)
Genes are placed on KEGG's reference pathway by orthology. The organism may not use every step.

## Reactions
Propenoyl-CoA <=> 3-Hydroxypropionyl-CoA. 3-Hydroxypropionyl-CoA <=> Propenoyl-CoA + H2O (R03045, EC 4.2.1.17). Catalysed by enoyl-CoA hydratase: MNO13_12390; 3-hydroxyacyl-CoA dehydrogenase / enoyl-CoA hydratase / 3-hydroxybutyryl-CoA epimerase: fadJ (MNO13_06650); 3-hydroxyacyl-CoA dehydrogenase / enoyl-CoA hydratase / 3-hydroxybutyryl-CoA epimerase / enoyl-CoA isomerase: fadB (MNO13_23255).
3-Oxopropanoate => Acetyl-CoA. 3-Oxopropanoate + CoA + NAD+ <=> Acetyl-CoA + CO2 + NADH + H+ (R00705, EC 1.2.1.18, 1.2.1.27). Catalysed by malonate-semialdehyde dehydrogenase (acetylating) / methylmalonate-semialdehyde dehydrogenase: MNO13_17905.
3-Oxopropanoate => Acetyl-CoA. 3-Oxopropanoate + CoA + NADP+ <=> Acetyl-CoA + CO2 + NADPH + H+ (R00706, EC 1.2.1.18). Catalysed by malonate-semialdehyde dehydrogenase (acetylating) / methylmalonate-semialdehyde dehydrogenase: MNO13_17905.
beta-Alanine <=> 3-Oxopropanoate. beta-Alanine + 2-Oxoglutarate <=> 3-Oxopropanoate + L-Glutamate (R00908, EC 2.6.1.19). Catalysed by 4-aminobutyrate aminotransferase: puuE (MNO13_11230); 4-aminobutyrate aminotransferase / (S)-3-amino-2-methylpropionate transaminase / 5-aminovalerate transaminase: gabT (MNO13_08140).
beta-Alanine => Pantothenate. ATP + (R)-Pantoate + beta-Alanine <=> AMP + Diphosphate + Pantothenate (R02473, EC 6.3.2.1). Catalysed by pantoate--beta-alanine ligase: panC (MNO13_19945).
L-Aspartate => beta-Alanine. L-Aspartate <=> beta-Alanine + CO2 (R00489, EC 4.1.1.11, 4.1.1.15). Catalysed by aspartate 1-decarboxylase: panD (MNO13_19950); glutamate decarboxylase: MNO13_22415.
5,6-Dihydrouracil <=> 3-Ureidopropionate. 5,6-Dihydrouracil + H2O <=> 3-Ureidopropionate (R02269, EC 3.5.2.2). Catalysed by dihydropyrimidinase: hydA (MNO13_15700).
Spermidine => 1,3-Diaminopropane + 4-Aminobutyraldehyde. Spermidine + Oxygen + H2O <=> 1,3-Diaminopropane + 4-Aminobutyraldehyde + Hydrogen peroxide (R01914, EC 1.5.99.6). Catalysed by spermidine dehydrogenase: MNO13_11265.
4-Aminobutyraldehyde => 4-Aminobutanoate. 4-Aminobutyraldehyde + NAD+ + H2O <=> 4-Aminobutanoate + NADH + H+ (R02549, EC 1.2.1.19). Catalysed by aminobutyraldehyde dehydrogenase: patD (MNO13_12225).
1,3-Diaminopropane => 3-Aminopropanal. 1,3-Diaminopropane + Oxygen + H2O <=> 3-Aminopropanal + Ammonia + Hydrogen peroxide (R03139, EC 1.4.3.21). Catalysed by primary-amine oxidase: tynA (MNO13_12355).

The pathway described above: beta-Alanine metabolism - Buttiauxella ferragutiae
KEGG pathway bft00410
Class: Metabolism > Metabolism of other amino acids
